RNA processing > pre-mRNA splicing > spliceosome-associated non-snRNP factor activities > splicing factor (PTB)
Selaginella moellendorffii, MapMan bin assignment (PLAZA 5.0)

Identifier: 16.2.6.7
Parent bin: RNA processing > pre-mRNA splicing > spliceosome-associated non-snRNP factor activities

Genes assigned to this bin (1):
- SMO174G0128
